L-threonine biosynthesis in Winkia neuii

Class: Amino-acid biosynthesis. Proteins placed by automatic annotation (unreviewed entries).

Sub-pathway: L-threonine from L-aspartate
Step 1 of 5: aspartate kinase (EC 2.7.2.4). Genes: CYJ19_05770 (A0A2I1IMJ0)
  L-aspartate + ATP = 4-phospho-L-aspartate + ADP [RHEA:23776]
Step 2 of 5: aspartate-semialdehyde dehydrogenase (EC 1.2.1.11). Genes: asd (CYJ19_05765, A0A2I1IMI4)
  L-aspartate 4-semialdehyde + phosphate + NADP(+) = 4-phospho-L-aspartate + NADPH + H(+) [RHEA:24284]
Step 3 of 5: homoserine dehydrogenase (EC 1.1.1.3). Genes: CYJ19_04290 (A0A2I1IP17)
  L-homoserine + NAD(+) = L-aspartate 4-semialdehyde + NADH + H(+) [RHEA:15757]
  L-homoserine + NADP(+) = L-aspartate 4-semialdehyde + NADPH + H(+) [RHEA:15761]
Step 4 of 5: homoserine kinase (EC 2.7.1.39). Genes: thrB (CYJ19_04295, A0A2I1IP16)
  L-homoserine + ATP = O-phospho-L-homoserine + ADP + H(+) [RHEA:13985]
Step 5 of 5: threonine synthase (EC 4.2.3.1). Genes: CYJ19_09940 (A0A2I1IK82)
  O-phospho-L-homoserine + H2O = L-threonine + phosphate [RHEA:10840]
